L-phenylalanine biosynthesis in Hansschlegelia zhihuaiae

Class: Amino-acid biosynthesis. Proteins placed by automatic annotation (unreviewed entries).

Sub-pathway: phenylpyruvate from prephenate
Step 1 of 1: prephenate dehydratase (EC 4.2.1.51). Genes: EK403_19420 (A0A4Q0M6S4)
  prephenate + H(+) = 3-phenylpyruvate + CO2 + H2O [RHEA:21648]
